Organism: Indicator maculatus. Proteins placed by automatic annotation (unreviewed entries).

Member: trimethyllysine dioxygenase (EC 1.14.11.8). Genes: Tmlhe (INDMAC_R06869, A0A7L1GGF4)
  N(6),N(6),N(6)-trimethyl-L-lysine + 2-oxoglutarate + O2 = (3S)-3-hydroxy-N(6),N(6),N(6)-trimethyl-L-lysine + succinate + CO2 [RHEA:14181]
Member: gamma-butyrobetaine dioxygenase (EC 1.14.11.1). Genes: Bbox1 (INDMAC_R00760, A0A7L1GUX2)
  4-(trimethylamino)butanoate + 2-oxoglutarate + O2 = carnitine + succinate + CO2 [RHEA:24028]

Pathway: carnitine biosynthesis (amine and polyamine biosynthesis) in Indicator maculatus.
